Fatty acid beta-oxidation in Gymnodinialimonas ceratoperidinii

Class: Lipid metabolism. Proteins placed by automatic annotation (unreviewed entries).

Other members. Genes: KYE46_07520 (A0A8F6TYI8), KYE46_09710 (A0A8F6Y951)
